Organism: Homo sapiens

Predicted complexes listed under this subunit:
- CIAO1, [this subunit], CDC73, MMS19, CIAO2B [Havugimana2012]

Subunit: GTF2F1